A KEGG organism pathway
Organism: Tympanuchus pallidicinctus (lesser prairie-chicken) (Eukaryotes > Animals > Birds > Galliformes)
Derived from the reference map by orthology, which does not show that the pathway is active here.

## Interactions and regulation (reference wiring, genes placed by orthology)
  Key: -> activation, -| inhibition, => induced expression, =| repressed expression, --- binding, -+- dissociation, ..> indirect effect, -/- lost interaction, ... state change.
  RPTOR --- MTOR
  MTOR --- MLST8
  the complex of RPTOR + MTOR + MLST8 -| the complex of ULK2 + ATG13 (phosphorylation)
  the complex of RPTOR + MTOR + MLST8 -> IGBP1
  IGBP1 -> PPP2CA
  PPP2CA -| the complex of ULK2 + ATG13 (dephosphorylation)
  ULK2 -> ATG13
  PIK3C3 -> 1-Phosphatidyl-D-myo-inositol (phosphorylation)
  ATG10 -> ATG12
  ATG5 --- ATG12
  ATG16L1 --- the complex of ATG12 + ATG5
  the complex of ATG16L1 + ATG12 + ATG5 -> GABARAPL2/GABARAPL1 (indirect effect)
  the complex of ATG16L1 + ATG12 + ATG5 -> ATG3
  ATG3 -> GABARAPL2/GABARAPL1
  ATG4C/ATG4A/ATG4B -> GABARAPL2/GABARAPL1
  ATG4C/ATG4A/ATG4B -| the complex of GABARAPL2/GABARAPL1 + Phosphatidylethanolamine
  ATG7 -> ATG12; GABARAPL2/GABARAPL1

## Genes
  RPTOR (128082882): regulatory-associated protein of mTOR isoform X1 [K07204]
  MTOR (128084971): serine/threonine-protein kinase mTOR [K07203; EC 2.7.11.1]
  MLST8 (128079354): target of rapamycin complex subunit LST8 isoform X1 [K08266]
  ULK2 (128083713): serine/threonine-protein kinase ULK2 isoform X1 [K08269; EC 2.7.11.1]
  ATG13 (128086315): autophagy-related protein 13 isoform X1 [K08331]
  IGBP1 (128076079): LOW QUALITY PROTEIN: immunoglobulin-binding protein 1 [K17606]
  PPP2CA (128083845): serine/threonine-protein phosphatase 2A catalytic subunit alpha isoform [K04382; EC 3.1.3.16]
  ATG9A (128077067): autophagy-related protein 9A [K17907]
  ATG9B (128085809): autophagy-related protein 9B isoform X1 [K17907]
  ATG2B (128085645): autophagy-related protein 2 homolog [K17906]
  WIPI2 (128079244): WD repeat domain phosphoinositide-interacting protein 2 isoform X1 [K17908]
  WIPI1 (128083112): WD repeat domain phosphoinositide-interacting protein 1 isoform X1 [K17908]
  BECN1 (128089112): beclin-1 [K08334]
  PIK3C3 (128074624): phosphatidylinositol 3-kinase catalytic subunit type 3 isoform X1 [K00914; EC 2.7.1.137]
  PIK3R4 (128085640): phosphoinositide 3-kinase regulatory subunit 4 [K08333; EC 2.7.11.1]
  ATG12 (128089707): ubiquitin-like protein ATG12 [K08336]
  ATG5 (128088269): autophagy protein 5 [K08339]
  ATG16L1 (128082805): autophagy-related protein 16-1 isoform X1 [K17890]
  ATG7 (128078317): ubiquitin-like modifier-activating enzyme ATG7 isoform X1 [K08337]
  ATG10 (128089289): ubiquitin-like-conjugating enzyme ATG10 [K17888]
  ATG3 (128072225): ubiquitin-like-conjugating enzyme ATG3 [K08343]
  GABARAPL2 (128082314): gamma-aminobutyric acid receptor-associated protein-like 2 [K08341]
  GABARAPL1 (128091922): gamma-aminobutyric acid receptor-associated protein-like 1 [K08341]
  ATG4C (128072515): cysteine protease ATG4C isoform X1 [K08342; EC 3.4.22.-]
  ATG4A (128075840): cysteine protease ATG4A isoform X1 [K08342; EC 3.4.22.-]
  ATG4B (128081704): cysteine protease ATG4B isoform X1 [K08342; EC 3.4.22.-]

This pathway is Autophagy - other - Tympanuchus pallidicinctus (lesser prairie-chicken).
KEGG pathway tpai04136
Class: Cellular Processes > Transport and catabolism
